Organism: Paenibacillus glucanolyticus. Proteins placed by automatic annotation (unreviewed entries).

Sub-pathway: adenosylcobalamin from cob(II)yrinate a,c-diamide
Step 2 of 7: corrinoid adenosyltransferase (EC 2.5.1.17). Genes: AWU65_30930 (A0A163FM71)
  2 cob(II)alamin + reduced [electron-transfer flavoprotein] + 2 ATP = 2 adenosylcob(III)alamin + 2 triphosphate + oxidized [electron-transfer flavoprotein] + 3 H(+) [RHEA:28671]
  2 cob(II)yrinate a,c diamide + reduced [electron-transfer flavoprotein] + 2 ATP = 2 adenosylcob(III)yrinate a,c-diamide + 2 triphosphate + oxidized [electron-transfer flavoprotein] + 3 H(+) [RHEA:11528]
Step 5 of 7: adenosylcobinamide-phosphate guanylyltransferase (EC 2.7.7.62); adenosylcobinamide kinase (EC 2.7.1.156). Genes: AWU65_31315 (A0A163FSL9)
  adenosylcob(III)inamide phosphate + GTP + H(+) = adenosylcob(III)inamide-GDP + diphosphate [RHEA:22712]
  adenosylcob(III)inamide + GTP = adenosylcob(III)inamide phosphate + GDP + H(+) [RHEA:15765]
  adenosylcob(III)inamide + ATP = adenosylcob(III)inamide phosphate + ADP + H(+) [RHEA:15769]
Step 7 of 7: adenosylcobinamide-GDP ribazoletransferase (EC 2.7.8.26). Genes: cobS (AWU65_31310, A0A163FSH5)
  alpha-ribazole + adenosylcob(III)inamide-GDP = adenosylcob(III)alamin + GMP + H(+) [RHEA:16049]
  alpha-ribazole 5'-phosphate + adenosylcob(III)inamide-GDP = adenosylcob(III)alamin 5'-phosphate + GMP + H(+) [RHEA:23560]

Not placed at a step:
Member: threonine-phosphate decarboxylase (EC 4.1.1.81). Genes: AWU65_31355 (A0A163FTH3)
  O-phospho-L-threonine + H(+) = (R)-1-aminopropan-2-yl phosphate + CO2 [RHEA:11492]
Other members. Genes: cobD (AWU65_31345, A0A163FT97), cobQ (AWU65_19320, A0A163MK87)

Pathway: adenosylcobalamin biosynthesis (cofactor biosynthesis) in Paenibacillus glucanolyticus.
